Cyclic 2,3-diphosphoglycerate biosynthesis in Methanobrevibacter cuticularis

Class: Thermoadapter biosynthesis. Proteins placed by automatic annotation (unreviewed entries).

Sub-pathway: cyclic 2,3-diphosphoglycerate from 2-phospho-D-glycerate
Step 1 of 2: 2-phosphoglycerate kinase (EC 2.7.2.16). Genes: pgk2 (MBCUT_05490, A0A166EN04)
  (2R)-2-phosphoglycerate + ATP = (2R)-2,3-bisphosphoglycerate + ADP + H(+) [RHEA:42408]
